Lipoic acid metabolism - Flavobacterium sediminis
KEGG pathway fse00785
Organism: Flavobacterium sediminis (Prokaryotes > Bacteria > Bacteroidota > Flavobacterium)
The steps and any description are KEGG's general ones. This genome's genes are matched to them by orthology.
Only part of this genome's gene assignments is listed here.
Class: Metabolism > Metabolism of cofactors and vitamins

Lipoic acid biosynthesis, plants and bacteria, octanoyl-ACP => dihydrolipoyl-E2/H (module M00881, complete in this genome):
1) Octanoyl-[acp] => [Lipoyl-carrier protein E2]-N6-octanoyl-L-lysine. Octanoyl-[acp] + Lipoyl-carrier protein E2 <=> [Lipoyl-carrier protein E2]-N6-octanoyl-L-lysine + Acyl-carrier protein (R12427, EC 2.3.1.181). Catalysed by lipoyl(octanoyl) transferase: DI487_10705.
2) [Lipoyl-carrier protein E2]-N6-octanoyl-L-lysine => Enzyme N6-(dihydrolipoyl)lysine. [Lipoyl-carrier protein E2]-N6-octanoyl-L-lysine + [Fe-S] cluster scaffold protein carrying a [4Fe-4S]2+ cluster + 2 S-Adenosyl-L-methionine + 2 Reduced [2Fe-2S] ferredoxin + 8 H+ <=> Enzyme N6-(dihydrolipoyl)lysine + [Fe-S] cluster scaffold protein + 2 Hydrogen sulfide + 4 Fe2+ + 2 L-Methionine + 2 5'-Deoxyadenosine + 2 Oxidized [2Fe-2S] ferredoxin (R12423, EC 2.8.1.8). Catalysed by lipoyl synthase: lipA (DI487_10925).
3) From the substrate of step 1: Octanoyl-[acp] => [Glycine cleavage system H]-N6-octanoyl-L-lysine. Octanoyl-[acp] + Glycine cleavage system H <=> [Glycine cleavage system H]-N6-octanoyl-L-lysine + Acyl-carrier protein (R12428, EC 2.3.1.181). Catalysed by lipoyl(octanoyl) transferase: DI487_10705.
4) [Glycine cleavage system H]-N6-octanoyl-L-lysine => Dihydrolipoylprotein. [Glycine cleavage system H]-N6-octanoyl-L-lysine + [Fe-S] cluster scaffold protein carrying a [4Fe-4S]2+ cluster + 2 S-Adenosyl-L-methionine + 2 Reduced [2Fe-2S] ferredoxin + 8 H+ <=> Dihydrolipoylprotein + [Fe-S] cluster scaffold protein + 2 Hydrogen sulfide + 4 Fe2+ + 2 L-Methionine + 2 5'-Deoxyadenosine + 2 Oxidized [2Fe-2S] ferredoxin (R12424, EC 2.8.1.8). Catalysed by lipoyl synthase: lipA.

Further reactions:
- Pyruvate + Thiamin diphosphate => 2-(alpha-Hydroxyethyl)thiamine diphosphate. Pyruvate + Thiamin diphosphate <=> 2-(alpha-Hydroxyethyl)thiamine diphosphate + CO2 (R00014, EC 1.2.4.1). Catalysed by pyruvate dehydrogenase E1 component subunit alpha: pdhA (DI487_04315); pyruvate dehydrogenase E1 component subunit beta: DI487_04660.
- 2-(alpha-Hydroxyethyl)thiamine diphosphate + Enzyme N6-(lipoyl)lysine <=> [Dihydrolipoyllysine-residue acetyltransferase] S-acetyldihydrolipoyllysine + Thiamin diphosphate (R03270, EC 1.2.4.1). Catalysed by pyruvate dehydrogenase E1 component subunit alpha: pdhA; pyruvate dehydrogenase E1 component subunit beta: DI487_04660.
- Enzyme N6-(dihydrolipoyl)lysine <=> Enzyme N6-(lipoyl)lysine. Enzyme N6-(dihydrolipoyl)lysine + NAD+ <=> Enzyme N6-(lipoyl)lysine + NADH + H+ (R07618, EC 1.8.1.4). Catalysed by dihydrolipoyl dehydrogenase: lpdA (DI487_15385).
- Dihydrolipoylprotein <=> Lipoylprotein. Dihydrolipoylprotein + NAD+ <=> Lipoylprotein + NADH + H+ (R03815, EC 1.8.1.4). Catalysed by dihydrolipoyl dehydrogenase: lpdA.
- 2-Oxoglutarate + Thiamin diphosphate => 3-Carboxy-1-hydroxypropyl-ThPP. 2-Oxoglutarate + Thiamin diphosphate <=> 3-Carboxy-1-hydroxypropyl-ThPP + CO2 (R00621, EC 1.2.4.2). Catalysed by 2-oxoglutarate dehydrogenase E1 component: DI487_07740.
- 3-Carboxy-1-hydroxypropyl-ThPP + Enzyme N6-(lipoyl)lysine <=> [Dihydrolipoyllysine-residue succinyltransferase] S-succinyldihydrolipoyllysine + Thiamin diphosphate (R03316, EC 1.2.4.2). Catalysed by 2-oxoglutarate dehydrogenase E1 component: DI487_07740.
- Links Thiamin diphosphate + 3-Methyl-2-oxobutanoic acid and 2-Methyl-1-hydroxypropyl-ThPP. 3-Methyl-2-oxobutanoic acid + Thiamin diphosphate <=> 2-Methyl-1-hydroxypropyl-ThPP + CO2 (R07599, EC 1.2.4.4). Catalysed by 2-oxoisovalerate dehydrogenase E1 component: DI487_14665.
- Links 2-Methyl-1-hydroxypropyl-ThPP + Enzyme N6-(lipoyl)lysine and Thiamin diphosphate + [Dihydrolipoyllysine-residue (2-methylpropanoyl)transferase] S-(2-methylpropanoyl)dihydrolipoyllysine. 2-Methyl-1-hydroxypropyl-ThPP + Enzyme N6-(lipoyl)lysine <=> [Dihydrolipoyllysine-residue (2-methylpropanoyl)transferase] S-(2-methylpropanoyl)dihydrolipoyllysine + Thiamin diphosphate (R07600, EC 1.2.4.4). Catalysed by 2-oxoisovalerate dehydrogenase E1 component: DI487_14665.
- Links Thiamin diphosphate + 4-Methyl-2-oxopentanoate and 3-Methyl-1-hydroxybutyl-ThPP. 4-Methyl-2-oxopentanoate + Thiamin diphosphate <=> 3-Methyl-1-hydroxybutyl-ThPP + CO2 (R07601, EC 1.2.4.4). Catalysed by 2-oxoisovalerate dehydrogenase E1 component: DI487_14665.
- Links 3-Methyl-1-hydroxybutyl-ThPP + Enzyme N6-(lipoyl)lysine and Thiamin diphosphate + [Dihydrolipoyllysine-residue (2-methylpropanoyl)transferase] S-(3-methylbutanoyl)dihydrolipoyllysine. 3-Methyl-1-hydroxybutyl-ThPP + Enzyme N6-(lipoyl)lysine <=> [Dihydrolipoyllysine-residue (2-methylpropanoyl)transferase] S-(3-methylbutanoyl)dihydrolipoyllysine + Thiamin diphosphate (R07602, EC 1.2.4.4). Catalysed by 2-oxoisovalerate dehydrogenase E1 component: DI487_14665.
- Links Thiamin diphosphate + (S)-3-Methyl-2-oxopentanoic acid and 2-Methyl-1-hydroxybutyl-ThPP. (S)-3-Methyl-2-oxopentanoic acid + Thiamin diphosphate <=> 2-Methyl-1-hydroxybutyl-ThPP + CO2 (R07603, EC 1.2.4.4). Catalysed by 2-oxoisovalerate dehydrogenase E1 component: DI487_14665.
- Links 2-Methyl-1-hydroxybutyl-ThPP + Enzyme N6-(lipoyl)lysine and Thiamin diphosphate + [Dihydrolipoyllysine-residue (2-methylpropanoyl)transferase] S-(2-methylbutanoyl)dihydrolipoyllysine. 2-Methyl-1-hydroxybutyl-ThPP + Enzyme N6-(lipoyl)lysine <=> [Dihydrolipoyllysine-residue (2-methylpropanoyl)transferase] S-(2-methylbutanoyl)dihydrolipoyllysine + Thiamin diphosphate (R07604, EC 1.2.4.4). Catalysed by 2-oxoisovalerate dehydrogenase E1 component: DI487_14665.
- [Dihydrolipoyllysine-residue succinyltransferase] S-glutaryldihydrolipoyllysine => Enzyme N6-(dihydrolipoyl)lysine + Glutaryl-CoA. Glutaryl-CoA + Enzyme N6-(dihydrolipoyl)lysine <=> CoA + [Dihydrolipoyllysine-residue succinyltransferase] S-glutaryldihydrolipoyllysine (R02571, EC 2.3.1.61). Catalysed by 2-oxoglutarate dehydrogenase E2 component (dihydrolipoamide succinyltransferase): DI487_07745, DI487_11520.
- [Dihydrolipoyllysine-residue succinyltransferase] S-succinyldihydrolipoyllysine => Succinyl-CoA + Enzyme N6-(dihydrolipoyl)lysine. Succinyl-CoA + Enzyme N6-(dihydrolipoyl)lysine <=> CoA + [Dihydrolipoyllysine-residue succinyltransferase] S-succinyldihydrolipoyllysine (R02570, EC 2.3.1.61). Catalysed by 2-oxoglutarate dehydrogenase E2 component (dihydrolipoamide succinyltransferase): DI487_07745, DI487_11520.

Other genes on the map:
- gcvH (DI487_08980): glycine cleavage system H protein [K02437]

Modules complete in this genome:
- Lipoic acid biosynthesis, plants and bacteria, octanoyl-ACP => dihydrolipoyl-E2/H (M00881)
